AGORA2 Eubacterium eligens ATCC 27750: Propanoate metabolism
Organism: Eubacterium eligens ATCC 27750
8 reactions and 11 genes.

1. 2-Hydroxybutyrate:NAD+ Oxidoreductase, EC 1.1.1.27
   2-Hydroxybutyrate + NAD+ <=> 2-Oxobutanoate + H+ + NADH  (cytosol)
   Genes: g.1895.peg.1609

2. 2-Oxobutanoate formate lyase, EC 2.3.1.54
   2-Oxobutanoate + CoA => Formate + Propanoyl-CoA  (cytosol)
   Genes: g.1895.peg.1941

3. Phosphate acetyltransferase, EC 2.3.1.8
   phosphate + Propanoyl-CoA => CoA + Propanoyl phosphate  (cytosol)
   Genes: g.1895.peg.2148

4. Propionate kinase, EC 2.7.2.1
   ADP + Propanoyl phosphate <=> ATP + Propionate  (cytosol)
   Genes: g.1895.peg.2514

5. S 2 Methyl 3 oxopropanoyl CoA pyruvate carboxyltransferase
   (S)-methylmalonyl-CoA(5-) + Pyruvate <=> Oxaloacetate + Propanoyl-CoA  (cytosol)
   Genes: g.1895.peg.935 or g.1895.peg.1766

6. Malonyl CoA pyruvate carboxytransferase
   Malonyl-CoA + Pyruvate <=> Acetyl-CoA + Oxaloacetate  (cytosol)
   Genes: g.1895.peg.1766 or g.1895.peg.935

7. Acetoacetyl Coenzyme A:Acetate Coa-Transferase, EC 6.2.1.16
   Acetoacetate + ATP + CoA => Acetoacetyl-CoA + AMP + Diphosphate  (cytosol)
   Genes: (g.1895.peg.197 or g.1895.peg.1615 or g.1895.peg.711 or g.1895.peg.1719) and unknown gene

8. 3-Oxopropanoate:NADP+ oxidoreductase (decarboxylating, CoA-acetylating)
   CoA + 3-oxopropanoate + NADP+ <=> H+ + Malonyl-CoA + NADPH  (cytosol)
   Genes: g.1895.peg.647